Pathway: Histidine metabolism - Scytonema sp. HK-05
KEGG pathway scyt00340
Organism: Scytonema sp. HK-05 (Prokaryotes > Bacteria > Cyanobacteriota > Scytonema)
Projected from a reference pathway through KEGG orthologs, so not all of it need apply to this organism.
Class: Metabolism > Amino acid metabolism

Histidine biosynthesis, PRPP => histidine (module M00026, partly present)
(1) 5-Phospho-alpha-D-ribose 1-diphosphate <=> 1-(5-Phospho-D-ribosyl)-ATP. 1-(5-Phospho-D-ribosyl)-ATP + Diphosphate <=> ATP + 5-Phospho-alpha-D-ribose 1-diphosphate (R01071, EC 2.4.2.17). Catalysed by ATP phosphoribosyltransferase: SAMD_12150; ATP phosphoribosyltransferase regulatory subunit: SAMD_49200.
(2) 1-(5-Phospho-D-ribosyl)-ATP => Phosphoribosyl-AMP. 1-(5-Phospho-D-ribosyl)-ATP + H2O <=> Phosphoribosyl-AMP + Diphosphate (R04035, EC 3.6.1.31). Catalysed by phosphoribosyl-AMP cyclohydrolase / phosphoribosyl-ATP pyrophosphohydrolase: SAMD_51290.
(3) Phosphoribosyl-AMP => 5-(5-Phospho-D-ribosylaminoformimino)-1-(5-phosphoribosyl)-imidazole-4-carboxamide. Phosphoribosyl-AMP + H2O <=> 5-(5-Phospho-D-ribosylaminoformimino)-1-(5-phosphoribosyl)-imidazole-4-carboxamide (R04037, EC 3.5.4.19). Catalysed by phosphoribosyl-AMP cyclohydrolase / phosphoribosyl-ATP pyrophosphohydrolase: SAMD_51290.
(4) 5-(5-Phospho-D-ribosylaminoformimino)-1-(5-phosphoribosyl)-imidazole-4-carboxamide <=> N-(5'-Phospho-D-1'-ribulosylformimino)-5-amino-1-(5''-phospho-D-ribosyl)-4-imidazolecarboxamide (R04640, EC 5.3.1.16). Catalysed by phosphoribosylformimino-5-aminoimidazole carboxamide ribotide isomerase: SAMD_34940.
(5) N-(5'-Phospho-D-1'-ribulosylformimino)-5-amino-1-(5''-phospho-D-ribosyl)-4-imidazolecarboxamide => D-erythro-1-(Imidazol-4-yl)glycerol 3-phosphate. N-(5'-Phospho-D-1'-ribulosylformimino)-5-amino-1-(5''-phospho-D-ribosyl)-4-imidazolecarboxamide + L-Glutamine <=> D-erythro-1-(Imidazol-4-yl)glycerol 3-phosphate + 1-(5'-Phosphoribosyl)-5-amino-4-imidazolecarboxamide + L-Glutamate (R04558, EC 4.3.2.10). Catalysed by imidazole glycerol-phosphate synthase subunit HisF: SAMD_36810; imidazole glycerol-phosphate synthase subunit HisH: hisH (SAMD_14390).
(6) D-erythro-1-(Imidazol-4-yl)glycerol 3-phosphate => 3-(Imidazol-4-yl)-2-oxopropyl phosphate. D-erythro-1-(Imidazol-4-yl)glycerol 3-phosphate <=> 3-(Imidazol-4-yl)-2-oxopropyl phosphate + H2O (R03457, EC 4.2.1.19). Catalysed by imidazoleglycerol-phosphate dehydratase: SAMD_42890.
(7) 3-(Imidazol-4-yl)-2-oxopropyl phosphate <=> L-Histidinol phosphate. L-Histidinol phosphate + 2-Oxoglutarate <=> 3-(Imidazol-4-yl)-2-oxopropyl phosphate + L-Glutamate (R03243, EC 2.6.1.9). Catalysed by histidinol-phosphate aminotransferase: SAMD_12780, SAMD_36340.
(8) L-Histidinol phosphate => L-Histidinol. Reaction R03013. No gene is listed for this step.
(9) L-Histidinol => L-Histidinal. L-Histidinol + NAD+ <=> L-Histidinal + NADH + H+ (R03012, EC 1.1.1.23). Catalysed by histidinol dehydrogenase: SAMD_23490.
(10) L-Histidinal => L-Histidine. L-Histidinal + H2O + NAD+ <=> L-Histidine + NADH + H+ (R01163, EC 1.1.1.23). Catalysed by histidinol dehydrogenase: SAMD_23490.

Further reactions
- L-Histidine => Hercynine. L-Histidine + 3 S-Adenosyl-L-methionine + H+ <=> Hercynine + 3 S-Adenosyl-L-homocysteine (R01169, EC 2.1.1.44). Catalysed by L-histidine Nalpha-methyltransferase: SAMD_09700.
- Imidazole-4-acetaldehyde => Imidazole-4-acetate. Imidazole-4-acetaldehyde + NAD+ + H2O <=> Imidazole-4-acetate + NADH + H+ (R04065, EC 1.2.1.3). Catalysed by aldehyde dehydrogenase (NAD+): SAMD_14210, SAMD_15000.
- N-Formyl-L-aspartate => L-Aspartate. N-Formyl-L-aspartate + H2O <=> Formate + L-Aspartate (R00526, EC 3.5.1.15). Catalysed by aspartoacylase: SAMD_11290, SAMD_74930.
- N-Methylhistamine => Methylimidazole acetaldehyde. N-Methylhistamine + H2O + Oxygen <=> Methylimidazole acetaldehyde + Ammonia + Hydrogen peroxide (R04674, EC 1.4.3.4). Catalysed by monoamine oxidase: SAMD_08820, SAMD_20420, SAMD_54070, SAMD_63800, SAMD_66640.
